Organism: Trinickia dabaoshanensis. Proteins placed by automatic annotation (unreviewed entries).

Other members. Genes: C0Z18_28550 (A0A2N7VD88)

Pathway: Fe-Mo cofactor biosynthesis (cofactor biosynthesis) in Trinickia dabaoshanensis.
